Organism: Quercus lobata
Source: MapMan bin assignment (PLAZA 5.0)

Genes assigned to this bin (2):
- LOC115988576 (probable receptor-like protein kinase At1g80640)
- LOC115974885 (probable receptor-like protein kinase At1g80640)

MapMan bin: Protein modification > phosphorylation > TKL protein kinase superfamily > receptor-like protein kinase (RLCK-X)
Identifier: 18.4.1.40
Parent bin: Protein modification > phosphorylation > TKL protein kinase superfamily
